Organism: Marchantia polymorpha
Source: MapMan bin assignment (PLAZA 5.0)

Genes assigned to this bin (1):
- Mapoly0065s0013

MapMan bin: Carbohydrate metabolism > starch metabolism > biosynthesis > starch synthase activities > granule-bound starch (amylose) synthase
Identifier: 3.2.2.4.6
Parent bin: Carbohydrate metabolism > starch metabolism > biosynthesis > starch synthase activities
